Organism: Ruminiclostridium cellobioparum subsp. termitidis CT1112. Proteins placed by automatic annotation (unreviewed entries).

Sub-pathway: D-ribose 5-phosphate from beta-D-ribopyranose
Step 1 of 2: D-ribose pyranase (EC 5.4.99.62). Genes: rbsD (CTER_4228, S0FGD3)
  beta-D-ribopyranose = beta-D-ribofuranose [RHEA:25432]
Step 2 of 2: ribokinase (EC 2.7.1.15). Genes: rbsK (CTER_4225, S0FIR0), rbsK (CTER_0571, S0FMJ8), rbsK (CTER_0035, S0FPU5), rbsK (CTER_0582, S0FSW3), rbsK (CTER_0397, S0FWJ6)
  D-ribose + ATP = D-ribose 5-phosphate + ADP + H(+) [RHEA:13697]

Not placed at a step:
Member: deoxyribokinase (EC 2.7.1.229). Genes: deoK (CTER_4893, S0FFE7)
  2-deoxy-D-ribose + ATP = 2-deoxy-D-ribose 5-phosphate + ADP + H(+) [RHEA:30871]

Pathway: D-ribose degradation (carbohydrate metabolism) in Ruminiclostridium cellobioparum subsp. termitidis CT1112.
